Fatty acid biosynthesis in Pseudofrankia asymbiotica

Class: Lipid metabolism. Proteins placed by automatic annotation (unreviewed entries).

Member: beta-ketoacyl-[acyl-carrier-protein] synthase III (EC 2.3.1.180). Genes: fabH (BL253_11305, A0A1V2ID04)
  malonyl-[ACP] + acetyl-CoA + H(+) = 3-oxobutanoyl-[ACP] + CO2 + CoA [RHEA:12080]
Member: beta-ketoacyl-[acyl-carrier-protein] synthase I (EC 2.3.1.41); beta-ketoacyl-[acyl-carrier-protein] synthase II (EC 2.3.1.179). Genes: BL253_11315 (A0A1V2ICX1)
  a fatty acyl-[ACP] + malonyl-[ACP] + H(+) = a 3-oxoacyl-[ACP] + holo-[ACP] + CO2 [RHEA:22836]
  (9Z)-hexadecenoyl-[ACP] + malonyl-[ACP] + H(+) = 3-oxo-(11Z)-octadecenoyl-[ACP] + holo-[ACP] + CO2 [RHEA:55040]
Other members. Genes: BL253_09605 (A0A1V2IED7), BL253_09590 (A0A1V2IEG6), acpP (BL253_11310, A0A1V2IES3)
